EMBL GEMs Ferriphaselus amnicola OYT1: Exchange and demand reactions
Organism: Ferriphaselus amnicola OYT1
96 reactions.

Boundary reactions, extracellular space, both ways: D-Glucose; H2O; H+; 2-Phosphoglycolate; L-Leucine; 4-Hydroxybenzoate; Chloride; 4-Aminobutanoate; Acetaldehyde; Acetate; Phosphate; Ammonium; 2-Oxoglutarate; L-Asparagine; Cys-Gly; Maltose; Fe3+; L-Lysine; Potassium; L-Proline; Methanol; Butyrate (n-C4:0); Benzoate; Calcium; 1,5-Diaminopentane; Citrate; Magnesium; Mn2+; Co2+; Zinc; Formate; Oxalate; CO2; Cu2+; O2; Dodecanoate (n-C12:0); D-Galacturonate; Hexadecanoate (n-C16:0); Hexadecenoate (n-C16:1); Octadecanoate (n-C18:0); Octadecenoate (n-C18:1); Tetradecanoate (n-C14:0); Ethanol; H2; Fe2+; Enterochelin; Fe-enterobactin; Folate; D-Fructose; Sn-Glycero-3-phosphoethanolamine; D-Galactose; Galactomannan(n=4 repeat units mannose, alpha-1,4 man); Galactomannan (n=600 repeat units mannose, alpha-1,4 man); Galactomannan(n=6 repeat units mannose, alpha-1,4 man); D-Glucuronate; Glycolate; Glycerol; 4-Amino-4-deoxy-L-arabinose modified core oligosaccharide lipid A (G. metallireducens, variant 1); GMP; Guanine; Hydrogen sulfide; Protoheme; Hypoxanthine; L-Isoleucine; Myo-Inositol; KDO(2)-lipid IV(A); Lactose; KDO(2)-lipid (A); Molybdate; Nitrite; Nitrate; Propionate (n-C3:0); Phenylpropanoate; Pyruvate; Sulfate; Spermidine; Urea; Salmochelin-S4-Fe-III; Salmochelin-S4; Shikimate; Sulfite; Sulfur; Thiamin; Trimethylamine; Trimethylamine N-oxide; Toluene; Thiosulfate; Tetradecenoate (n-C14:1); Xanthosine.
Boundary reactions, cytosol, leaves the system: 2-Octaprenyl-6-hydroxyphenol; P-Cresol; 4-Hydroxy-benzyl alcohol; 5'-deoxyribose; Bis-molybdopterin guanine dinucleotide; Lipoate (protein bound); Siroheme.